Organism: Drosophila yakuba. Proteins placed by automatic annotation (unreviewed entries).

Other members. Genes: Dyak\GE12995 (Dyak_GE12995, B4P6Y3)

Pathway: GMP biosynthesis (purine metabolism) in Drosophila yakuba.
